Spermidine biosynthesis in Natronospirillum operosum

Class: Amine and polyamine biosynthesis. Proteins placed by automatic annotation (unreviewed entries).

Sub-pathway: spermidine from putrescine
Step 1 of 1: spermidine synthase (EC 2.5.1.16). Genes: speE (E4656_17275, A0A4Z0WAZ5)
  S-adenosyl 3-(methylsulfanyl)propylamine + putrescine = S-methyl-5'-thioadenosine + spermidine + H(+) [RHEA:12721]
